Pathway: Butanoate metabolism - Weissella confusa
KEGG pathway wcf00650
Organism: Weissella confusa (Prokaryotes > Bacteria > Bacilli > Weissella)
The steps and any description are KEGG's general ones. This genome's genes are matched to them by orthology.
Class: Metabolism > Carbohydrate metabolism

Reactions:
  Acetoacetyl-CoA + Acetyl-CoA => (S)-3-Hydroxy-3-methylglutaryl-CoA. (S)-3-Hydroxy-3-methylglutaryl-CoA + CoA <=> Acetyl-CoA + H2O + Acetoacetyl-CoA (R01978, EC 2.3.3.10). Catalysed by hydroxymethylglutaryl-CoA synthase: C6P13_03805.
  Pyruvate => (S)-2-Acetolactate. (S)-2-Acetolactate + CO2 <=> 2 Pyruvate (R00226, EC 2.2.1.6). Catalysed by acetolactate synthase I/II/III large subunit: alsS (C6P13_02035).
  (S)-2-Acetolactate => (R)-Acetoin. (S)-2-Acetolactate <=> (R)-Acetoin + CO2 (R02948, EC 4.1.1.5). Catalysed by acetolactate decarboxylase: budA (C6P13_02040).
  (R)-Acetoin <=> (R,R)-Butane-2,3-diol. (R,R)-Butane-2,3-diol + NAD+ <=> (R)-Acetoin + NADH + H+ (R02946, EC 1.1.1.4). Catalysed by meso-butanediol dehydrogenase / (S,S)-butanediol dehydrogenase / diacetyl reductase: C6P13_08215.
  Diacetyl => (R)-Acetoin. (R)-Acetoin + NAD+ <=> Diacetyl + NADH + H+ (R02855, EC 1.1.1.303). Catalysed by meso-butanediol dehydrogenase / (S,S)-butanediol dehydrogenase / diacetyl reductase: C6P13_08215.
  Diacetyl => (S)-Acetoin. Diacetyl + NADH + H+ <=> (S)-Acetoin + NAD+ (R09078, EC 1.1.1.304). Catalysed by meso-butanediol dehydrogenase / (S,S)-butanediol dehydrogenase / diacetyl reductase: C6P13_08215.
  (S)-Acetoin <=> (S,S)-Butane-2,3-diol. (S,S)-Butane-2,3-diol + NAD+ <=> (S)-Acetoin + NADH + H+ (R03707, EC 1.1.1.76). Catalysed by meso-butanediol dehydrogenase / (S,S)-butanediol dehydrogenase / diacetyl reductase: C6P13_08215.
  Butanal => Butanoyl-CoA. Butanal + CoA + NAD+ <=> Butanoyl-CoA + NADH + H+ (R01172, EC 1.2.1.10). Catalysed by acetaldehyde dehydrogenase / alcohol dehydrogenase: C6P13_01055.
  (S)-3-Hydroxybutanoyl-CoA <=> Acetoacetyl-CoA. (S)-3-Hydroxybutanoyl-CoA + NADP+ <=> Acetoacetyl-CoA + NADPH + H+ (R01976, EC 1.1.1.157). Catalysed by 3-hydroxybutyryl-CoA dehydrogenase: C6P13_08895.
  meso-2,3-Butanediol <=> (R)-Acetoin. meso-2,3-Butanediol + NAD+ <=> (R)-Acetoin + NADH + H+ (R10505, EC 1.1.1.-). Catalysed by meso-butanediol dehydrogenase / (S,S)-butanediol dehydrogenase / diacetyl reductase: C6P13_08215.

Compounds on the reference map, across all species:
Pyruvate; Acetyl-CoA; L-Glutamate; 2-Oxoglutarate; Succinate; Succinyl-CoA; Fumarate; Methanol; Butanoyl-CoA; Acetoacetate; Acetone; Succinate semialdehyde; Butanoic acid; Acetoacetyl-CoA; 4-Aminobutanoate; (S)-3-Hydroxy-3-methylglutaryl-CoA; (R)-Malate; Diacetyl; (R)-Acetoin; Crotonoyl-CoA; 4-Hydroxybutanoic acid; (R)-3-Hydroxybutanoate; (S)-3-Hydroxybutanoyl-CoA; Maleic acid; Butanal; (S)-Acetoin; Propan-2-ol; Vinylacetyl-CoA; Glutaconyl-1-CoA; Butanoylphosphate; 2-Hydroxyglutarate; (R,R)-Butane-2,3-diol; (S,S)-Butane-2,3-diol; 2-Hydroxyglutaryl-CoA; (R)-3-Hydroxybutanoyl-CoA; (R)-3-((R)-3-Hydroxybutanoyloxy)butanoate; (S)-2-Acetolactate; 1-Butanol; Poly-beta-hydroxybutyrate; 3-Butynoate; 3-Butyn-1-al; 3-Butyn-1-ol; 4-Hydroxybutyryl-CoA; Methyl acetate; meso-2,3-Butanediol; Propane; Butane

Related pathways:
  Glycolysis / Gluconeogenesis; Alanine, aspartate and glutamate metabolism; Arginine and proline metabolism; Pyruvate metabolism; Vitamin B6 metabolism
